A KEGG organism pathway
Organism: Clostridium cadaveris (Prokaryotes > Bacteria > Clostridia > Clostridium)
Projected from a reference pathway through KEGG orthologs, so not all of it need apply to this organism.

Genes
* KQH81_13405: undecaprenyl/decaprenyl-phosphate alpha-N-acetylglucosaminyl 1-phosphate transferase [K02851; EC 2.7.8.33, 2.7.8.35]
* KQH81_02805: MBOAT family protein [K19294]
* cysE (KQH81_04435): serine O-acetyltransferase [K00640; EC 2.3.1.30]

This pathway is Exopolysaccharide biosynthesis - Clostridium cadaveris.
KEGG pathway ccaa00543
Class: Metabolism > Glycan biosynthesis and metabolism

Extracellular polysaccharides or exopolysaccharides (EPS) are diverse macromolecules synthesized by microorganisms and secreted into the surrounding environment. Major parts of biofilms for bacterial communities are formed by exopolysaccharides, such as colonic acid, alginate, Psl polysaccharide, poly-N-acetyl-glucosamine and vibrio polysaccharide. Other examples of EPSs include amylovoran and stewartan in plant-pathogenic bacteria, as well as industrially used xanthan.
